Type IVB secretion/DNA transfer system in Desulfuromonas soudanensis WTL

Genome GCF_001278055.1 (Thermodesulfobacteriota); 1 of 7 orthologous groups present.

- DotG, Type IVB secretion/DNA transfer system protein DotG/IcmE, contains pentapeptide repeats (COG1357): DSOUD_RS02865 (WP_157671712.1, 356 aa)
Not found in this genome: DotC (COG6034), DotD (COG6035), DotE (COG6036), DotF (COG6037), DotH (COG6038), DotN (COG6039)
